# Apoptosis - multiple species - Panthera leo (lion)
KEGG pathway plez04215
Organism: Panthera leo (lion) (Eukaryotes > Animals > Mammals > Carnivora)
Genes are placed on KEGG's reference pathway by orthology. The organism may not use every step.
Class: Cellular Processes > Cell growth and death

Interactions and regulation (reference wiring, genes placed by orthology)
* Key: -> activation, -| inhibition, => induced expression, =| repressed expression, --- binding, -+- dissociation, ..> indirect effect, -/- lost interaction, ... state change.
* TNFRSF1A -> FADD
* FADD -> CASP8
* CASP8 -> CASP7
* BID group (BID, BCL2L11, PMAIP1, BBC3) -| BCL2/BCL2L1
* BCL2/BCL2L1 -| BAX; BAK1
* DIABLO -| BIRC2/122199437 [BIRC2_3]
* BIRC2/122199437 [BIRC2_3] -| CASP9; CASP7; CASP3
* CASP9 -> CASP7; CASP3
* HTRA2 -| BIRC2/122199437 [BIRC2_3]
* SEPTIN4 -| BIRC2/122199437 [BIRC2_3]
* 122223645 [CYC]/122224333 [CYC] -> APAF1
* APAF1 -> CASP9
* MAPK8/MAPK9/MAPK10 -> APAF1 (indirect effect)
* BIRC7 -| CASP7
* NGFR -> FADD
* BCL2L1 -| BAK1

Genes
* APAF1 (122224972): apoptotic protease-activating factor [K02084]
* BAX (122207795): apoptosis regulator BAX [K02159]
* BCL2 (122203672): apoptosis regulator Bcl-2 [K02161]
* CASP3 (122217378): caspase 3 [K02187; EC 3.4.22.56]
* FADD (122200655): FAS-associated death domain protein [K02373]
* BOK (122226903): Bcl-2-related ovarian killer protein [K02561]
* NGFR (122206273): tumor necrosis factor receptor superfamily member 16 [K02583]
* TNFRSF1A (122224142): tumor necrosis factor receptor superfamily member 1A [K03158]
* CASP7 (122202526): caspase 7 [K04397; EC 3.4.22.60]
* CASP8 (122226484): caspase 8 [K04398; EC 3.4.22.61]
* CASP9 (122227112): caspase 9 [K04399; EC 3.4.22.62]
* MAPK8 (122202777): mitogen-activated protein kinase 8/9/10 (c-Jun N-terminal kinase) [K04440; EC 2.7.11.24]
* MAPK9 (122216097): mitogen-activated protein kinase 8/9/10 (c-Jun N-terminal kinase) [K04440; EC 2.7.11.24]
* MAPK10 (122218073): mitogen-activated protein kinase 8/9/10 (c-Jun N-terminal kinase) [K04440; EC 2.7.11.24]
* BCL2L1 (122215688): Bcl-2-like 1 (apoptosis regulator Bcl-X) [K04570]
* BID (122224056): BH3 interacting domain death agonist [K04726]
* BECN1 (122206320): beclin [K08334]
* BECN2 (122212454): beclin [K08334]
* HTRA2 (122216238): HtrA serine peptidase 2 [K08669; EC 3.4.21.108]
* 122223645: cytochrome c-like [K08738]
* 122224333: cytochrome c-like [K08738]
* PMAIP1 (122203415): phorbol-12-myristate-13-acetate-induced protein 1 [K10131]
* BBC3 (122208667): Bcl-2-binding component 3 [K10132]
* DIABLO (122203033): diablo [K10522]
* BIRC6 (122216440): baculoviral IAP repeat-containing protein 6 (apollon) [K10586; EC 2.3.2.23]
* BAK1 (122219783): Bcl-2 homologous antagonist/killer [K14021]
* 122199437: baculoviral IAP repeat-containing protein 2/3 [K16060]
* BIRC2 (122199523): baculoviral IAP repeat-containing protein 2/3 [K16060]
* BIRC7 (122214847): baculoviral IAP repeat-containing protein 7/8 [K16061]
* BCL2L11 (122216347): Bcl-2-like protein 11 [K16341]
* SEPTIN4 (122206262): (RefSeq) septin-4 isoform X1 [K16943]
